Organism: Caenorhabditis elegans
Category: Metabolite Pathway / Metabolic
Propagated by homology from SMP0000052

Summary:
The degradation of fatty acids occurs is many ways, but for the most part in most species it occurs mainly through the beta-oxidation cycle. Take mammals for example, in this subset of species we find that beta-oxidation takes place not only in mitochondria, but in peroxisomes as well. In contrast, it tends to be the case that in plants and fungi beta-oxidation is only seen in peroxisomes. The reason the beta-oxidation cycle is found to occur in both mitochondria and peroxisomes in mammals is thought to be that extremely long chain fatty acids will in fact undergo oxidation in both locations, an initial or first oxidation in peroxisomes and second oxidation in the mitochondria. There is however a difference between the oxidation cycle which occurs in both these organelles. Namely, that the oxidation undergone in peroxisomes does not have any coupling to ATP synthesis, unlike the corresponding oxidation which occurs in the mitochondria. We find rather that electrons are passed to molecules of oxygen, which produces hydrogen peroxide. Moreover, there is an enzyme which is found only peroxisomes which ties into this process. It can turn hydrogen peroxide back into water and oxygen and is catalase. To expound further the differences between the oxidation cycle found in the peroxisomes and the mitchondria consider the following three key differences. One, in the peroxisome the beta-oxidation cycle takes as a necessary input a special enzyme called, peroxisomal carnitine acyltransferase, which is needed to move an activated acyl group from outside the peroxisome to inside it. In mitochondrial oxidation similar but different enzymes are used called carnitine acyltransferase I and II. Difference number two is that oxidation in the peroxisome commences with catalysis induced by an enzyme called acyl CoA oxidase. Also, it should be noted that another enzyme called beta-ketothiolase which aids in peroxisomal beta-oxidation has a substrate specificity which differs from that of the mitochondrial beta-ketothiolase. Turning now to how the oxidation cycle function in mitochondria, note that the mitochondrial beta-oxidation pathway is composed of four repeating reactions that take place with each fatty acid molecule. The oxidation of fatty acid chains is a process of progress through repetition. With each turn of the cycle two carbons are removed from the fatty acid chain and the energy of the chemical bonds once housed by the molecule is captured by the reduced energy carriers NADH and FADH2. Acetyl-CoA is created in this 4 step reaction beta-oxidation process and is sent to the TCA cycle. Once inside the TCA cycle, the process of oxidation continues until even the acetyl-CoA is oxidized to CO2. More NADH and FADH2 result.

Proteins:
Protein dif-1 (dif-1, Q20630); Fatty Acid CoA Synthetase family (acs-13, V6CK48); Multidrug resistance protein pgp-1 (pgp-1, Q21349); Choline O-acetyltransferase (cha-1, P32756); Probable peroxisomal membrane protein PEX13 (prx-13, Q19951)

Metabolites:
Acetyl-CoA; Adenosine diphosphate; Adenosine triphosphate; Coenzyme A; Dodecanoic acid; Hexacosanoic acid; Hexacosanoyl-CoA; L-Acetylcarnitine; L-Carnitine; Lauroyl-CoA; Tetracosanoic acid; Tetracosanoyl-CoA; Tetradecanoyl-CoA

Steps:
1. Adenosine triphosphate + Hexacosanoic acid + Coenzyme A => Adenosine diphosphate + Hexacosanoyl-CoA; enzyme: Fatty Acid CoA Synthetase family (acs-13); EC 6.2.1.3; in Cytosol
2. Transport: Hexacosanoyl-CoA [Cytosol] => Hexacosanoyl-CoA [Peroxisome]; transporter: Multidrug resistance protein pgp-1 (pgp-1)
3. Adenosine triphosphate + Tetracosanoic acid + Coenzyme A => Adenosine diphosphate + Tetracosanoyl-CoA; enzyme: Fatty Acid CoA Synthetase family (acs-13); EC 6.2.1.3; in Cytosol
4. Transport: Tetracosanoyl-CoA [Cytosol] => Tetracosanoyl-CoA [Peroxisome]; transporter: Multidrug resistance protein pgp-1 (pgp-1)
5. Transport: Dodecanoic acid [Peroxisome] => Dodecanoic acid [Cytosol]
6. Transport: Dodecanoic acid [Cytosol] => Dodecanoic acid [Mitochondrion]; transporter: Protein dif-1 (dif-1)
7. Coenzyme A + Dodecanoic acid => Lauroyl-CoA + L-Carnitine; enzyme: Choline O-acetyltransferase (cha-1); EC 2.3.1.21; in Cytosol
8. Lauroyl-CoA => Coenzyme A + Dodecanoic acid; enzyme: Choline O-acetyltransferase (cha-1); EC 2.3.1.137; in Peroxisome
9. L-Carnitine + Acetyl-CoA => Coenzyme A + L-Acetylcarnitine; enzyme: Choline O-acetyltransferase (cha-1); EC 2.3.1.7; in Peroxisome
10. Transport: L-Acetylcarnitine [Peroxisome] => L-Acetylcarnitine [Cytosol]; transporter: Peroxisomal membrane protein (prx-13)
11. Transport: L-Acetylcarnitine [Cytosol] => L-Acetylcarnitine [Mitochondrial Matrix]; transporter: Protein dif-1 (dif-1)
12. L-Acetylcarnitine + L-Carnitine => Coenzyme A + Acetyl-CoA; enzyme: Choline O-acetyltransferase (cha-1); EC 2.3.1.7; in Mitochondrion

Linked pathways:
Beta oxidation via Hexacosanoyl-CoA, Lauroyl-CoA, Acetyl-CoA; Beta oxidation via Lauroyl-CoA, Acetyl-CoA; Beta oxidation via Tetracosanoyl-CoA, Acetyl-CoA, Tetradecanoyl-CoA

References:
PMID 9851916, PMID 8158270, PMID 28244369, PMID 1360540, PMID 8096815

Pathway: Beta Oxidation of Very Long Chain Fatty Acids (SMP0087508, PW088527)